A KEGG organism pathway
Organism: Chryseobacterium gambrini (Prokaryotes > Bacteria > Bacteroidota > Chryseobacterium)
The steps and any description are KEGG's general ones. This genome's genes are matched to them by orthology.
Only part of this genome's gene assignments is listed here.

Reaction sequence 1
1) D-Fructose 6-phosphate <=> D-Mannose 6-phosphate. D-Mannose 6-phosphate <=> D-Fructose 6-phosphate (R00772, EC 5.3.1.8). Catalysed by mannose-6-phosphate isomerase: PFY09_04915, PFY09_10675.
2) D-Mannose 6-phosphate <=> D-Mannose 1-phosphate (R01818, EC 5.4.2.8). Catalysed by phosphomannomutase: glmM (PFY09_13170).
3) D-Mannose 1-phosphate => GDP-mannose. GTP + D-Mannose 1-phosphate <=> Diphosphate + GDP-mannose (R00885, EC 2.7.7.13). Catalysed by mannose-1-phosphate guanylyltransferase: PFY09_12600.

Further reactions
* D-Fructose 6-phosphate => D-Fructose 1,6-bisphosphate. ATP + D-Fructose 6-phosphate <=> ADP + D-Fructose 1,6-bisphosphate (R00756, EC 2.7.1.11). Catalysed by 6-phosphofructokinase 1: pfkA (PFY09_09215).
* D-Fructose 1,6-bisphosphate => D-Fructose 6-phosphate. D-Fructose 1,6-bisphosphate + H2O <=> D-Fructose 6-phosphate + Orthophosphate (R00762, EC 3.1.3.11). Catalysed by fructose-1,6-bisphosphatase I: fbp (PFY09_19380).
* D-Fructose 1,6-bisphosphate <=> D-Glyceraldehyde 3-phosphate. D-Fructose 1,6-bisphosphate <=> Glycerone phosphate + D-Glyceraldehyde 3-phosphate (R01068, EC 4.1.2.13). Catalysed by fructose-bisphosphate aldolase, class II: fbaA (PFY09_12470).
* D-Glyceraldehyde 3-phosphate <=> Glycerone phosphate (R01015, EC 5.3.1.1). Catalysed by triosephosphate isomerase (TIM): tpiA (PFY09_19740).
* D-Fructose 1-phosphate <=> Glycerone phosphate + D-Glyceraldehyde (R02568, EC 4.1.2.13). Catalysed by fructose-bisphosphate aldolase, class II: fbaA.
* 1,4-beta-D-Mannan => D-Mannose. 1,4-beta-D-Mannan + (n-1) H2O <=> n D-Mannose (R01332, EC 3.2.1.78). Catalysed by mannan endo-1,4-beta-mannosidase: PFY09_04945.
* alpha-D-Glucose <=> D-Fructose (R00878, EC 5.3.1.5). Catalysed by xylose isomerase: xylA (PFY09_00740).
* D-Allose 6-phosphate <=> D-Allulose 6-phosphate (R09030, EC 5.3.1.6). Catalysed by ribose 5-phosphate isomerase B: rpiB (PFY09_12900).

The pathway described above: Fructose and mannose metabolism - Chryseobacterium gambrini
KEGG pathway cgam00051
Class: Metabolism > Carbohydrate metabolism

Modules complete in this genome
* GDP-Man biosynthesis, Fru-6P => GDP-Man (M01000)
